Pathway: Ribosome - Tetragenococcus osmophilus
KEGG pathway too03010
Organism: Tetragenococcus osmophilus (Prokaryotes > Bacteria > Bacilli > Tetragenococcus)
Projected from a reference pathway through KEGG orthologs, so not all of it need apply to this organism.
Class: Genetic Information Processing > Translation

## Genes
- C7K38_01555: 16S ribosomal RNA [K01977]
- C7K38_04570: 16S ribosomal RNA [K01977]
- C7K38_04965: 16S ribosomal RNA [K01977]
- C7K38_05935: 16S ribosomal RNA [K01977]
- C7K38_07705: 16S ribosomal RNA [K01977]
- C7K38_01550: 23S ribosomal RNA [K01980]
- C7K38_04580: 23S ribosomal RNA [K01980]
- C7K38_04975: 23S ribosomal RNA [K01980]
- C7K38_05940: 23S ribosomal RNA [K01980]
- C7K38_07710: 23S ribosomal RNA [K01980]
- rrf (C7K38_01545): 5S ribosomal RNA [K01985]
- rrf (C7K38_04585): 5S ribosomal RNA [K01985]
- rrf (C7K38_04980): 5S ribosomal RNA [K01985]
- rrf (C7K38_05945): 5S ribosomal RNA [K01985]
- rrf (C7K38_07715): 5S ribosomal RNA [K01985]
- C7K38_08100: 30S ribosomal protein S1 [K02945]
- rpsB (C7K38_08240): 30S ribosomal protein S2 [K02967]
- C7K38_05615: 30S ribosomal protein S3 [K02982]
- C7K38_05880: 30S ribosomal protein S4 [K02986]
- C7K38_05670: 30S ribosomal protein S5 [K02988]
- C7K38_04375: 30S ribosomal protein S6 [K02990]
- C7K38_05550: 30S ribosomal protein S7 [K02992]
- C7K38_05655: 30S ribosomal protein S8 [K02994]
- C7K38_04680: 30S ribosomal protein S9 [K02996]
- C7K38_05580: 30S ribosomal protein S10 [K02946]
- C7K38_05710: 30S ribosomal protein S11 [K02948]
- C7K38_05545: 30S ribosomal protein S12 [K02950]
- C7K38_05705: 30S ribosomal protein S13 [K02952]
- C7K38_03050: 30S ribosomal protein S14 [K02954]
- C7K38_05650: type Z 30S ribosomal protein S14 [K02954]
- C7K38_06430: 30S ribosomal protein S15 [K02956]
- C7K38_07445: 30S ribosomal protein S16 [K02959]
- C7K38_05630: 30S ribosomal protein S17 [K02961]
- rpsR (C7K38_04365): 30S ribosomal protein S18 [K02963]
- C7K38_05605: 30S ribosomal protein S19 [K02965]
- C7K38_09770: 30S ribosomal protein S20 [K02968]
- C7K38_10955: 30S ribosomal protein S21 [K02970]
- C7K38_07005: 50S ribosomal protein L1 [K02863]
- C7K38_05600: 50S ribosomal protein L2 [K02886]
- C7K38_05585: 50S ribosomal protein L3 [K02906]
- C7K38_05590: 50S ribosomal protein L4 [K02926]
- C7K38_05645: 50S ribosomal protein L5 [K02931]
- C7K38_05660: 50S ribosomal protein L6 [K02933]
- C7K38_04350: 50S ribosomal protein L9 [K02939]
- C7K38_07010: 50S ribosomal protein L10 [K02864]
- rplK (C7K38_07000): 50S ribosomal protein L11 [K02867]
- C7K38_07015: 50S ribosomal protein L7/L12 [K02935]
- C7K38_04675: 50S ribosomal protein L13 [K02871]
- C7K38_05635: 50S ribosomal protein L14 [K02874]
- C7K38_05680: 50S ribosomal protein L15 [K02876]
- C7K38_05620: 50S ribosomal protein L16 [K02878]
- C7K38_05720: 50S ribosomal protein L17 [K02879]
- C7K38_05665: 50S ribosomal protein L18 [K02881]
- C7K38_03065: 50S ribosomal protein L19 [K02884]
- C7K38_03485: 50S ribosomal protein L20 [K02887]
- rplU (C7K38_07120): 50S ribosomal protein L21 [K02888]
- C7K38_05610: 50S ribosomal protein L22 [K02890]
- C7K38_05595: 50S ribosomal protein L23 [K02892]
- C7K38_05640: 50S ribosomal protein L24 [K02895]
- C7K38_03665: 50S ribosomal protein L25 [K02897]
- C7K38_07130: 50S ribosomal protein L27 [K02899]
- C7K38_05800: 50S ribosomal protein L28 [K02902]
- C7K38_05625: 50S ribosomal protein L29 [K02904]
- C7K38_05675: 50S ribosomal protein L30 [K02907]
- rpmE2 (C7K38_01100): type B 50S ribosomal protein L31 [K02909]
- rpmF (C7K38_07685): 50S ribosomal protein L32 [K02911]
- rpmG (C7K38_00870): 50S ribosomal protein L33 [K02913]
- rpmG (C7K38_06975): 50S ribosomal protein L33 [K02913]
- rpmG (C7K38_08160): 50S ribosomal protein L33 [K02913]
- C7K38_04415: 50S ribosomal protein L34 [K02914]
- C7K38_03490: 50S ribosomal protein L35 [K02916]
- C7K38_05700: 50S ribosomal protein L36 [K02919]
